A KEGG organism pathway
Organism: Sandaracinobacteroides saxicola (Prokaryotes > Bacteria > Alphaproteobacteria > Sandaracinobacteroides)
Genes are placed on KEGG's reference pathway by orthology. The organism may not use every step.

Genes:
recJ (H3309_14740): single-stranded-DNA-specific exonuclease RecJ [K07462; EC 3.1.-.-]
ssb (H3309_10090): single-stranded DNA-binding protein [K03111]
recF (H3309_02555): DNA replication/repair protein RecF [K03629]
recO (H3309_12265): DNA repair protein RecO [K03584]
recR (H3309_05605): recombination protein RecR [K06187]
recA (H3309_05675): recombinase RecA [K03553]
polA (H3309_00515): DNA polymerase I [K02335; EC 2.7.7.7]
ruvA (H3309_12665): Holliday junction branch migration protein RuvA [K03550]
ruvB (H3309_12645): Holliday junction branch migration DNA helicase RuvB [K03551; EC 5.6.2.4]
ruvC (H3309_12675): crossover junction endodeoxyribonuclease RuvC [K01159; EC 3.1.21.10]
recG (H3309_09740): ATP-dependent DNA helicase RecG [K03655; EC 5.6.2.4]
dnaE (H3309_05890): DNA polymerase III subunit alpha [K02337; EC 2.7.7.7]
H3309_13260: DNA polymerase III subunit beta [K02338; EC 2.7.7.7]
H3309_00840: DNA polymerase III subunit gamma/tau [K02343; EC 2.7.7.7]
holA (H3309_16460): DNA polymerase III subunit delta [K02340; EC 2.7.7.7]
H3309_07590: AAA family ATPase [K02341; EC 2.7.7.7]
dnaQ (H3309_00015): DNA polymerase III subunit epsilon [K02342; EC 2.7.7.7]
H3309_15865: DNA polymerase III subunit chi [K02339; EC 2.7.7.7]
priA (H3309_10760): primosomal protein N' [K04066; EC 5.6.2.4]

This pathway is Homologous recombination - Sandaracinobacteroides saxicola.
KEGG pathway sand03440
Class: Genetic Information Processing > Replication and repair
